Organism: Rattus norvegicus (translated from human by orthology)

Regulation collected from pathway and interaction resources:
- Phosphorylation at Ser145 by Aurkb [HPRD, KEA, PhosphoNetworks, PhosphoSite, SIGNOR, phosphoELM; PMID 14744859, 18669648, 19007248]
- Phosphorylation at Ser150 by Plk1 [dbPTM; PMID 19468300]
- Phosphorylation at Ser158 by Plk1 [HPRD, PhosphoSite, RLIMS-P, SIGNOR, Sparser, dbPTM, phosphoELM; PMID 19468302, 30649923, 19007248, 19468300, 19690332]

Target: Racgap1
Identifier: B2GV02